Phospholipid metabolism in Bacillus salacetis

Class: Lipid metabolism. Proteins placed by automatic annotation (unreviewed entries).

Member: acyl phosphate:glycerol-3-phosphate acyltransferase (EC 2.3.1.275). Genes: plsY (D3H55_02225, A0A3A1R5A3), plsY (D3H55_02875, A0A3A1R663)
  an acyl phosphate + sn-glycerol 3-phosphate = a 1-acyl-sn-glycero-3-phosphate + phosphate [RHEA:34075]
Member: phosphate acyltransferase (EC 2.3.1.274). Genes: plsX (D3H55_05555, A0A3A1R4L1)
  a fatty acyl-[ACP] + phosphate = an acyl phosphate + holo-[ACP] [RHEA:42292]
